# Fatty acid biosynthesis - Caldicellulosiruptor owensensis
KEGG pathway cow00061
Organism: Caldicellulosiruptor owensensis (Prokaryotes > Bacteria > other Bacillota > Caldicellulosiruptor)
The steps and any description are KEGG's general ones. This genome's genes are matched to them by orthology.
Class: Metabolism > Lipid metabolism

Fatty acid biosynthesis, initiation (module M00082, partly present)
1) Acetyl-CoA <=> Malonyl-CoA. Reaction R00742. No gene is listed for this step.
2) Malonyl-CoA => Malonyl-[acyl-carrier protein]. Malonyl-CoA + Acyl-carrier protein <=> CoA + Malonyl-[acyl-carrier protein] (R01626, EC 2.3.1.39). Catalysed by [acyl-carrier-protein] S-malonyltransferase: Calow_0968.
3) From the substrate of step 1: Acetyl-CoA => Acetyl-[acyl-carrier protein]. Reaction R01624. No gene is listed for this step.
4) Acetyl-[acyl-carrier protein] + Malonyl-[acyl-carrier protein] => Acetoacetyl-[acp]. Acetyl-[acyl-carrier protein] + Malonyl-[acyl-carrier protein] <=> Acetoacetyl-[acp] + CO2 + Acyl-carrier protein (R04355, EC 2.3.1.179). Catalysed by 3-oxoacyl-[acyl-carrier-protein] synthase II: Calow_0971.
Alternative to steps 3-4: Acetyl-CoA + Malonyl-[acyl-carrier protein] => Acetoacetyl-[acp]. Acetyl-CoA + Malonyl-[acyl-carrier protein] <=> Acetoacetyl-[acp] + CoA + CO2 (R10707, EC 2.3.1.180). Catalysed by 3-oxoacyl-[acyl-carrier-protein] synthase III: Calow_0967.

Further reactions
Acetoacetyl-[acp] <=> (3R)-3-Hydroxybutanoyl-[acyl-carrier protein]. (3R)-3-Hydroxybutanoyl-[acyl-carrier protein] + NADP+ <=> Acetoacetyl-[acp] + NADPH + H+ (R04533, EC 1.1.1.100). Catalysed by 3-oxoacyl-[acyl-carrier protein] reductase: Calow_0225, Calow_0969.
(3R)-3-Hydroxybutanoyl-[acyl-carrier protein] <=> But-2-enoyl-[acyl-carrier protein]. (3R)-3-Hydroxybutanoyl-[acyl-carrier protein] <=> But-2-enoyl-[acyl-carrier protein] + H2O (R04428, EC 4.2.1.59). Catalysed by 3-hydroxyacyl-[acyl-carrier-protein] dehydratase: Calow_1733.
Butyryl-[acp] + Malonyl-[acyl-carrier protein] => 3-Oxohexanoyl-[acp]. Butyryl-[acp] + Malonyl-[acyl-carrier protein] <=> 3-Oxohexanoyl-[acp] + CO2 + Acyl-carrier protein (R04952, EC 2.3.1.179). Catalysed by 3-oxoacyl-[acyl-carrier-protein] synthase II: Calow_0971.
3-Oxohexanoyl-[acp] <=> (3R)-3-Hydroxyhexanoyl-[acyl-carrier protein]. (3R)-3-Hydroxyhexanoyl-[acyl-carrier protein] + NADP+ <=> 3-Oxohexanoyl-[acp] + NADPH + H+ (R04953, EC 1.1.1.100). Catalysed by 3-oxoacyl-[acyl-carrier protein] reductase: Calow_0225, Calow_0969.
(3R)-3-Hydroxyhexanoyl-[acyl-carrier protein] <=> trans-Hex-2-enoyl-[acp]. (3R)-3-Hydroxyhexanoyl-[acyl-carrier protein] <=> trans-Hex-2-enoyl-[acp] + H2O (R04954, EC 4.2.1.59). Catalysed by 3-hydroxyacyl-[acyl-carrier-protein] dehydratase: Calow_1733.
Hexanoyl-[acp] + Malonyl-[acyl-carrier protein] => 3-Oxooctanoyl-[acp]. Hexanoyl-[acp] + Malonyl-[acyl-carrier protein] <=> 3-Oxooctanoyl-[acp] + CO2 + Acyl-carrier protein (R04957, EC 2.3.1.179). Catalysed by 3-oxoacyl-[acyl-carrier-protein] synthase II: Calow_0971.
3-Oxooctanoyl-[acp] <=> (3R)-3-Hydroxyoctanoyl-[acyl-carrier protein]. (3R)-3-Hydroxyoctanoyl-[acyl-carrier protein] + NADP+ <=> 3-Oxooctanoyl-[acp] + NADPH + H+ (R04536, EC 1.1.1.100). Catalysed by 3-oxoacyl-[acyl-carrier protein] reductase: Calow_0225, Calow_0969.
(3R)-3-Hydroxyoctanoyl-[acyl-carrier protein] <=> trans-Oct-2-enoyl-[acp]. (3R)-3-Hydroxyoctanoyl-[acyl-carrier protein] <=> trans-Oct-2-enoyl-[acp] + H2O (R04537, EC 4.2.1.59). Catalysed by 3-hydroxyacyl-[acyl-carrier-protein] dehydratase: Calow_1733.
Octanoyl-[acp] + Malonyl-[acyl-carrier protein] => 3-Oxodecanoyl-[acp]. Octanoyl-[acp] + Malonyl-[acyl-carrier protein] <=> 3-Oxodecanoyl-[acp] + CO2 + Acyl-carrier protein (R04960, EC 2.3.1.179). Catalysed by 3-oxoacyl-[acyl-carrier-protein] synthase II: Calow_0971.
3-Oxodecanoyl-[acp] <=> (3R)-3-Hydroxydecanoyl-[acyl-carrier protein]. (3R)-3-Hydroxydecanoyl-[acyl-carrier protein] + NADP+ <=> 3-Oxodecanoyl-[acp] + NADPH (R04534, EC 1.1.1.100). Catalysed by 3-oxoacyl-[acyl-carrier protein] reductase: Calow_0225, Calow_0969.
(3R)-3-Hydroxydecanoyl-[acyl-carrier protein] <=> trans-Dec-2-enoyl-[acp]. (3R)-3-Hydroxydecanoyl-[acyl-carrier protein] <=> trans-Dec-2-enoyl-[acp] + H2O (R04535, EC 4.2.1.59). Catalysed by 3-hydroxyacyl-[acyl-carrier-protein] dehydratase: Calow_1733.
Decanoyl-[acp] + Malonyl-[acyl-carrier protein] => 3-Oxododecanoyl-[acp]. Decanoyl-[acp] + Malonyl-[acyl-carrier protein] <=> 3-Oxododecanoyl-[acp] + CO2 + Acyl-carrier protein (R04963, EC 2.3.1.179). Catalysed by 3-oxoacyl-[acyl-carrier-protein] synthase II: Calow_0971.
3-Oxododecanoyl-[acp] <=> (3R)-3-Hydroxydodecanoyl-[acyl-carrier protein]. (3R)-3-Hydroxydodecanoyl-[acyl-carrier protein] + NADP+ <=> 3-Oxododecanoyl-[acp] + NADPH + H+ (R04964, EC 1.1.1.100). Catalysed by 3-oxoacyl-[acyl-carrier protein] reductase: Calow_0225, Calow_0969.
(3R)-3-Hydroxydodecanoyl-[acyl-carrier protein] <=> trans-Dodec-2-enoyl-[acp]. (3R)-3-Hydroxydodecanoyl-[acyl-carrier protein] <=> trans-Dodec-2-enoyl-[acp] + H2O (R04965, EC 4.2.1.59). Catalysed by 3-hydroxyacyl-[acyl-carrier-protein] dehydratase: Calow_1733.
Dodecanoyl-[acyl-carrier protein] + Malonyl-[acyl-carrier protein] => 3-Oxotetradecanoyl-[acp]. Dodecanoyl-[acyl-carrier protein] + Malonyl-[acyl-carrier protein] <=> 3-Oxotetradecanoyl-[acp] + CO2 + Acyl-carrier protein (R04726, EC 2.3.1.179). Catalysed by 3-oxoacyl-[acyl-carrier-protein] synthase II: Calow_0971.
3-Oxotetradecanoyl-[acp] <=> (3R)-3-Hydroxytetradecanoyl-[acyl-carrier protein]. (3R)-3-Hydroxytetradecanoyl-[acyl-carrier protein] + NADP+ <=> 3-Oxotetradecanoyl-[acp] + NADPH + H+ (R04566, EC 1.1.1.100). Catalysed by 3-oxoacyl-[acyl-carrier protein] reductase: Calow_0225, Calow_0969.
(3R)-3-Hydroxytetradecanoyl-[acyl-carrier protein] <=> trans-Tetradec-2-enoyl-[acp]. (3R)-3-Hydroxytetradecanoyl-[acyl-carrier protein] <=> trans-Tetradec-2-enoyl-[acp] + H2O (R04568, EC 4.2.1.59). Catalysed by 3-hydroxyacyl-[acyl-carrier-protein] dehydratase: Calow_1733.
Tetradecanoyl-[acp] + Malonyl-[acyl-carrier protein] => 3-Oxohexadecanoyl-[acp]. Tetradecanoyl-[acp] + Malonyl-[acyl-carrier protein] <=> 3-Oxohexadecanoyl-[acp] + CO2 + Acyl-carrier protein (R04968, EC 2.3.1.179). Catalysed by 3-oxoacyl-[acyl-carrier-protein] synthase II: Calow_0971.
3-Oxohexadecanoyl-[acp] <=> (3R)-3-Hydroxypalmitoyl-[acyl-carrier protein]. (3R)-3-Hydroxypalmitoyl-[acyl-carrier protein] + NADP+ <=> 3-Oxohexadecanoyl-[acp] + NADPH + H+ (R04543, EC 1.1.1.100). Catalysed by 3-oxoacyl-[acyl-carrier protein] reductase: Calow_0225, Calow_0969.
(3R)-3-Hydroxypalmitoyl-[acyl-carrier protein] <=> trans-Hexadec-2-enoyl-[acp]. (3R)-3-Hydroxypalmitoyl-[acyl-carrier protein] <=> trans-Hexadec-2-enoyl-[acp] + H2O (R04544, EC 4.2.1.59). Catalysed by 3-hydroxyacyl-[acyl-carrier-protein] dehydratase: Calow_1733.
Acyl-[acyl-carrier protein] + Malonyl-[acyl-carrier protein] => 3-Oxoacyl-[acyl-carrier protein]. Acyl-[acyl-carrier protein] + Malonyl-[acyl-carrier protein] <=> 3-Oxoacyl-[acyl-carrier protein] + CO2 + Acyl-carrier protein (R02768, EC 2.3.1.179). Catalysed by 3-oxoacyl-[acyl-carrier-protein] synthase II: Calow_0971.
3-Oxoacyl-[acyl-carrier protein] <=> (3R)-3-Hydroxyacyl-[acyl-carrier protein]. (3R)-3-Hydroxyacyl-[acyl-carrier protein] + NADP+ <=> 3-Oxoacyl-[acyl-carrier protein] + NADPH + H+ (R02767, EC 1.1.1.100). Catalysed by 3-oxoacyl-[acyl-carrier protein] reductase: Calow_0225, Calow_0969.
(3R)-3-Hydroxyacyl-[acyl-carrier protein] <=> trans-2,3-Dehydroacyl-[acyl-carrier protein]. (3R)-3-Hydroxyacyl-[acyl-carrier protein] <=> trans-2,3-Dehydroacyl-[acyl-carrier protein] + H2O (R10208, EC 4.2.1.59). Catalysed by 3-hydroxyacyl-[acyl-carrier-protein] dehydratase: Calow_1733.
Hexadecanoyl-[acp] + Malonyl-[acyl-carrier protein] => 3-Oxostearoyl-[acp]. Hexadecanoyl-[acp] + Malonyl-[acyl-carrier protein] <=> 3-Oxostearoyl-[acp] + Acyl-carrier protein + CO2 (R07762, EC 2.3.1.179). Catalysed by 3-oxoacyl-[acyl-carrier-protein] synthase II: Calow_0971.
3-Oxostearoyl-[acp] <=> (3R)-3-Hydroxyoctadecanoyl-[acyl-carrier protein]. 3-Oxostearoyl-[acp] + NADPH + H+ <=> (3R)-3-Hydroxyoctadecanoyl-[acyl-carrier protein] + NADP+ (R07763, EC 1.1.1.100). Catalysed by 3-oxoacyl-[acyl-carrier protein] reductase: Calow_0225, Calow_0969.
(3R)-3-Hydroxyoctadecanoyl-[acyl-carrier protein] <=> (2E)-Octadecenoyl-[acp]. (3R)-3-Hydroxyoctadecanoyl-[acyl-carrier protein] <=> (2E)-Octadecenoyl-[acp] + H2O (R07764, EC 2.3.1.-, 4.2.1.-). Catalysed by 3-hydroxyacyl-[acyl-carrier-protein] dehydratase: Calow_1733.

Other genes on the map
Calow_0970: acyl carrier protein [K02078]
